Glycine, serine and threonine metabolism in Francisella salina
Subsystem of KBase model GCF_000219045.1, a genome-scale metabolic model of Francisella salina. It holds 20 reactions and 24 genes.
The model file names no subsystems; reactions are grouped by the subsystem or pathway that their identifiers have in BiGG, VMH, KEGG or MetaCyc, so a group may be only a fragment of its pathway.

1. ATP:L-aspartate 4-phosphotransferase, EC 2.7.2.4
   ATP + L-Aspartate <=> ADP + 4-Phospho-L-aspartate  (cytosol)
   Genes: F7308_RS09360 and F7308_RS02620 and F7308_RS09005

2. L-Aspartate-4-semialdehyde:NADP+ oxidoreductase (phosphorylating), EC 1.2.1.11
   NADPH + H+ + 4-Phospho-L-aspartate => NADP + Phosphate + L-Aspartate4-semialdehyde  (cytosol)
   Genes: F7308_RS09010

3. L-Homoserine:NAD+ oxidoreductase, EC 1.1.1.3
   NAD + L-Homoserine <=> NADH + H+ + L-Aspartate4-semialdehyde  (cytosol)
   Genes: F7308_RS09005

4. L-Homoserine:NADP+ oxidoreductase, EC 1.1.1.3
   NADP + L-Homoserine <=> NADPH + H+ + L-Aspartate4-semialdehyde  (cytosol)
   Genes: F7308_RS09005

5. glycine:oxygen oxidoreductase (deaminating), EC 1.4.3.19, 1.4.3.2, 1.4.3.3
   H2O + O2 + Glycine => NH3 + H2O2 + Glyoxalate  (cytosol)
   Genes: F7308_RS05785

6. ATP:L-homoserine O-phosphotransferase, EC 2.7.1.39
   ATP + L-Homoserine <=> ADP + H+ + O-Phospho-L-homoserine  (cytosol)
   Genes: F7308_RS09000

7. O-phospho-L-homoserine phosphate-lyase (adding water;L-threonine-forming), EC 4.2.3.1, 4.2.99.2
   H2O + O-Phospho-L-homoserine => Phosphate + L-Threonine  (cytosol)
   Genes: F7308_RS08995 and F7308_RS07855

8. L-Threonine:NAD+ oxidoreductase, EC 1.1.1.103
   NAD + L-Threonine <=> NADH + H+ + L-2-Amino-acetoacetate  (cytosol)
   Genes: F7308_RS08555

9. Acetyl-CoA:glycine C-acetyltransferase, EC 2.3.1.29
   Acetyl-CoA + Glycine <=> CoA + L-2-Amino-acetoacetate  (cytosol)
   Genes: F7308_RS08550

10. L-threonine ammonia-lyase (2-oxobutanoate-forming), EC 4.3.1.19
   L-Threonine => NH3 + 2-Oxobutyrate  (cytosol)

11. Trimethylaminoacetate:L-homosysteine S-methyltransferase, EC 2.1.1.5
   Homocysteine + BET => L-Methionine + Dimethylglycine  (cytosol)
   Genes: F7308_RS00575

12. O-phospho-L-serine phosphohydrolase, EC 3.1.3.3
   H2O + phosphoserine => Phosphate + L-Serine  (cytosol)
   Genes: F7308_RS08155

13. L-serine ammonia-lyase, EC 4.2.1.13, 4.3.1.17, 4.3.1.19
   L-Serine => NH3 + Pyruvate  (cytosol)
   Genes: F7308_RS08105

14. 5,10-Methylenetetrahydrofolate:glycine hydroxymethyltransferase, EC 2.1.2.1
   H2O + Glycine + 5-10-Methylenetetrahydrofolate <=> L-Serine + Tetrahydrofolate  (cytosol)
   Genes: F7308_RS05305

15. L-serine hydro-lyase [adding 1-C-(indol-3-yl)glycerol 3-phosphate; L-tryptophan and glyceraldehyde-3-phosphate-forming], EC 4.2.1.20
   L-Serine + Indoleglycerol phosphate => H2O + L-Tryptophan + Glyceraldehyde3-phosphate  (cytosol)
   Genes: F7308_RS09565 and F7308_RS09570

16. S-aminomethyldihydrolipoylprotein:(6S)-tetrahydrofolate aminomethyltransferase (ammonia-forming), EC 2.1.2.10
   Tetrahydrofolate + S-Aminomethyldihydrolipoylprotein => NH3 + 5-10-Methylenetetrahydrofolate + Dihydrolipolprotein  (cytosol)
   Genes: F7308_RS09125 and F7308_RS05670 and F7308_RS09120

17. dihydrolipoylprotein:NAD+ oxidoreductase, EC 1.8.1.4
   NAD + Dihydrolipolprotein <=> NADH + H+ + Lipoylprotein  (cytosol)
   Genes: F7308_RS05705 or (F7308_RS09120 and F7308_RS05670) or (F7308_RS09115 and F7308_RS09120 and F7308_RS05670 and F7308_RS09110)

18. glycine:lipoylprotein oxidoreductase (decarboxylating and acceptor-aminomethylating), EC 1.4.4.2
   Glycine + H+ + Lipoylprotein => CO2 + S-Aminomethyldihydrolipoylprotein  (cytosol)
   Genes: F7308_RS09110 or F7308_RS09115

19. 3-Phospho-D-glycerate:NAD+ 2-oxidoreductase, EC 1.1.1.95
   NAD + 3-Phosphoglycerate <=> NADH + H+ + 3-Phosphonooxypyruvate  (cytosol)
   Genes: F7308_RS05350

20. 3-Phosphoserine:2-oxoglutarate aminotransferase, EC 2.6.1.52
   2-Oxoglutarate + phosphoserine <=> L-Glutamate + 3-Phosphonooxypyruvate  (cytosol)
   Genes: F7308_RS06455

Genes: F7308_RS08105, F7308_RS05705, F7308_RS09120, F7308_RS05670, F7308_RS09115, F7308_RS09110, F7308_RS09360, F7308_RS02620, F7308_RS09005, F7308_RS05305, F7308_RS05785, F7308_RS09010, F7308_RS09000, F7308_RS00575, F7308_RS08155, F7308_RS08995, F7308_RS07855, F7308_RS05350, F7308_RS09125, F7308_RS08555, F7308_RS09565, F7308_RS09570, F7308_RS08550, F7308_RS06455